# A6K2Y5
Organism: Rattus norvegicus (translated from human by orthology)
Identifier: A6K2Y5

Regulation collected from pathway and interaction resources:
Myc (Myc proto-oncogene protein) activates A6K2Y5 [SPIKE; PMID 17093053]
Klf6 (Krueppel-like factor 6) induces transcription of A6K2Y5 [ExTRI, TRRUST, DoRothEA confidence D; PMID 22169644]
Sp1 (Transcription factor Sp1) induces transcription of A6K2Y5 [ARACNe-GTEx, ExTRI, TRRUST, DoRothEA confidence A; PMID 22169644]
Trim28 (Transcription intermediary factor 1-beta) regulates transcription of A6K2Y5 [PAZAR; PMID 17542650]
Binding partners, no direction known: Asgr1 [HINT, HPRD, IntAct, Lit-BM-17, SPIKE; PMID 11543633, 21988832, 17145710]; Asgr2 [HINT, HPRD, IntAct, Lit-BM-17, SPIKE; PMID 11543633, 21988832, 16189514]; Atp6v0c [HINT, HPRD, IntAct, Lit-BM-17, SPIKE; PMID 11543633, 33961781, 21988832, 16189514]; Slc22a1 [HINT, HPRD, IntAct, Lit-BM-17, SPIKE; PMID 11543633, 21988832, 17145710]